Chromatin organisation > post-translational histone modification > histone acetylation > HD2-type histone deacetylase (HD2/HDT)
Manihot esculenta, MapMan bin assignment (MapMan store resource 540)

Identifier: 12.3.2.4
Parent bin: Chromatin organisation > post-translational histone modification > histone acetylation

Genes assigned to this bin (3):
- LOC110613322 (histone deacetylase HDT1)
- manes.09g063500
- LOC110626868 (histone deacetylase HDT1)
